Selenocysteinyl-tRNA(Sec) biosynthesis in Balaenoptera musculus

Class: Aminoacyl-tRNA biosynthesis. Proteins placed by automatic annotation (unreviewed entries).

Sub-pathway: L-seryl-tRNA(Sec) from L-serine and tRNA(Sec)
Step 1 of 1: serine--tRNA ligase (EC 6.1.1.11). Genes: SARS1 (A0A8B8YA91)
  tRNA(Ser) + L-serine + ATP = L-seryl-tRNA(Ser) + AMP + diphosphate + H(+) [RHEA:12292]
  tRNA(Sec) + L-serine + ATP = L-seryl-tRNA(Sec) + AMP + diphosphate + H(+) [RHEA:42580]
Step 1 of 1: serine--tRNA ligase (EC 6.1.1.11). Genes: SARS2 (A0A8B8VVG7)
  tRNA(Sec) + L-serine + ATP = L-seryl-tRNA(Sec) + AMP + diphosphate + H(+) [RHEA:42580]
  tRNA(Ser) + L-serine + ATP = L-seryl-tRNA(Ser) + AMP + diphosphate + H(+) [RHEA:12292]

Sub-pathway: selenocysteinyl-tRNA(Sec) from L-seryl-tRNA(Sec) (archaeal/eukaryal route)
Step 2 of 2: O-phospho-L-seryl-tRNA(Sec):L-selenocysteinyl-tRNA synthase (EC 2.9.1.2). Genes: SEPSECS (A0A8B8XH69)
  O-phospho-L-seryl-tRNA(Sec) + selenophosphate + H2O = L-selenocysteinyl-tRNA(Sec) + 2 phosphate [RHEA:25041]
